# Photosynthesis > photophosphorylation > chlororespiration > NADH dehydrogenase-like (NDH) complex > assembly and maintenance > Cpn60 chaperonin heterodimer > subunit alpha

Organism: Lotus japonicus
Source: MapMan bin assignment (PLAZA 5.0)

Genes assigned to this bin (2):
- Lj3g0018755
- Lj4g0017078

Identifier: 1.1.8.1.6.2.1
Parent bin: Photosynthesis > photophosphorylation > chlororespiration > NADH dehydrogenase-like (NDH) complex > assembly and maintenance > Cpn60 chaperonin heterodimer
